Path2Models BMID000000141456: Sphingolipid metabolism
Organism: Aspergillus clavatus (strain ATCC 1007 / CBS 513.65 / DSM 816 / NCTC 3887 / NRRL 1)
16 reactions and 18 genes.
The model assigns no subsystems; reactions are grouped by the KEGG pathway of their KEGG reaction, so a group may be only a fragment of its pathway. Arrows are two-way because the pipeline did not curate directions.

- CoA + N-acyl-4-hydroxysphinganine <=> acyl-CoA + 4-hydroxysphinganine in the intracellular. acyl-CoA: phytosphingosine N-acyltransferase (EC 2.3.1.24), encoded by ACLA_045600 or ACLA_084070. KEGG R06527.
- H(+) + CoA + N-acyl-sphinganine <=> sphinganine + acyl-CoA in the intracellular. acyl-CoA:sphingosine N-acyltransferase (EC 2.3.1.24), encoded by ACLA_045600 or ACLA_084070. KEGG R06517.
- H2O + N-acyl-sphinganine <=> sphinganine + fatty acid anion in the intracellular. N-acylsphingosine amidohydrolase (EC 3.5.1.23), encoded by ACLA_032360 or ACLA_051320. KEGG R06518.
- H2O + N-acyl-4-hydroxysphinganine <=> fatty acid anion + 4-hydroxysphinganine in the intracellular. Phytoceramide amidohydrolase (EC 3.5.1.23), encoded by ACLA_045600 or ACLA_084070. KEGG R06528.
- H2O + NADP(+) + 4-hydroxysphinganine <=> H(+) + sphinganine + dioxygen + NADPH in the intracellular. Sphinganine, NADPH: oxygen oxidoreductase (4-hydroxylating) (EC 1.14.-.-, 1.14.13.169), encoded by sur2 [ACLA_018630]. KEGG R06525.
- AH2 + dioxygen + N-acyl-sphinganine <=> N-acylsphingosine + 2 H2O + an oxidized electron acceptor in the intracellular. R06519 (EC 1.14.-.-), encoded by ACLA_046230. KEGG R06519.
- H2O + beta-D-glucosyl-(1<->1)-ceramide <=> N-acylsphingosine + D-glucopyranose in the intracellular. D-Glucosyl-N-acylsphingosine glucohydrolase (EC 3.2.1.45, 3.2.1.62), encoded by ACLA_060250 or ACLA_011000. KEGG R01498.
- H(+) + UDP + beta-D-glucosyl-(1<->1)-ceramide <=> N-acylsphingosine + UDP-D-glucose(2-) in the intracellular. UDP-glucose:N-acylsphingosine D-glucosyltransferase (EC 2.4.1.80), encoded by ACLA_011000 or ACLA_060250. KEGG R01497, R06275.
- H2O + NADP(+) + N-acyl-4-hydroxysphinganine <=> H(+) + dioxygen + NADPH + N-acyl-sphinganine in the intracellular. Dihydroceramide, NADPH: oxygen oxidoreductase (4-hydroxylating), encoded by sur2 [ACLA_018630]. KEGG R06526.
- H(+) + (2S,3R)-2-azaniumyl-3-hydroxyoctadecyl phosphate + ADP <=> ATP + sphinganine in the intracellular. ATP:sphinganine 1-phosphotransferase (EC 2.7.1.91), encoded by ACLA_024530. KEGG R02976.
- H(+) + L-serine + palmitoyl-CoA <=> CoA + CO(2) + 3-dehydro-D-sphinganine in the intracellular. Palmitoyl-CoA:L-serine C-palmitoyltransferase (decarboxylating) (EC 2.3.1.50), encoded by lcb2 [ACLA_023710] or lcbA [ACLA_085640]. KEGG R01281.
- H2O + lactosyl-N-acylsphingosine <=> D-galactosyl-N-acylsphingosine + D-galactopyranose in the intracellular. Digalactosylceramide galactohydrolase (EC 3.2.1.22), encoded by ACLA_003130 or aglA [ACLA_016820] or ACLA_044560 or ACLA_044620. KEGG R04019, R06094.
- 2 H(+) + D-galactosyl-N-acylsphingosine + sulfate <=> galactosylceramide sulfate + H2O in the intracellular. Sulfatide sulfohydrolase (EC 3.1.6.1, 3.1.6.8), encoded by ACLA_015950 or ACLA_062000. KEGG R04856, R06280.
- (2S,3R)-2-azaniumyl-3-hydroxyoctadecyl phosphate <=> phosphoethanolamine + hexadecanal in the intracellular. Sphinganine-1-phosphate pamlmitaldehyde-lyase (EC 4.1.2.27), encoded by ACLA_049670. KEGG R02464.
- trans-hexadec-2-enal + phosphoethanolamine <=> sphingosine 1-phosphate in the intracellular. sphingosine-1-phosphate palmitaldehyde-lyase (phosphoethanolamine-forming) (EC 4.1.2.-, 4.1.2.27), encoded by ACLA_049670. KEGG R06516.
- H(+) + sphingosine 1-phosphate + ADP <=> sphingosine(1+) + ATP in the intracellular. ATP:sphingosine 1-phosphotransferase (EC 2.7.1.91), encoded by ACLA_024530. KEGG R01926.

Genes: ACLA_032360, ACLA_051320, ACLA_045600, ACLA_084070, ACLA_046230, sur2, lcb2, lcbA, ACLA_003130, aglA, ACLA_044560, ACLA_044620, ACLA_060250, ACLA_011000, ACLA_024530, ACLA_049670, ACLA_015950, ACLA_062000